Organism: Reinekea forsetii Hel1 31 D35, genome GCF_002795845.1 (Gammaproteobacteria); 41 of 67 orthologous groups of one pathway present.

- DusA, tRNA-dihydrouridine synthase (COG0042; EC 1.3.1.91): REIFOR_RS04905 (WP_100256505.1, 313 aa), REIFOR_RS08595 (WP_100257167.1, 351 aa), REIFOR_RS13410 (WP_100258045.1, 329 aa)
  (1) 5,6-dihydrouridine(20) in tRNA + NADP(+) = uridine(20) in tRNA + NADPH + H(+). (2) 5,6-dihydrouridine(20) in tRNA + NAD(+) = uridine(20) in tRNA + NADH + H(+)
- MiaA, tRNA A37 N6-isopentenylltransferase MiaA (COG0324; EC 2.5.1.75): REIFOR_RS04545 (WP_100256441.1, 321 aa)
  adenosine(37) in tRNA + dimethylallyl diphosphate = N(6)-dimethylallyladenosine(37) in tRNA + diphosphate
- MiaB, tRNA A37 methylthiotransferase MiaB (COG0621; EC 2.8.4.3): REIFOR_RS06435 (WP_227003818.1, 438 aa), REIFOR_RS11985 (WP_100257783.1, 453 aa)
  N(6)-dimethylallyladenosine(37) in tRNA + (sulfur carrier)-SH + AH2 + 2 S-adenosyl-L-methionine = 2-methylsulfanyl-N(6)-dimethylallyladenosine(37) in tRNA + (sulfur carrier)-H + 5'-deoxyadenosine + L-methionine + A + S-adenosyl-L-homocysteine + 2 H(+)
- MiaE, tRNA isopentenyl-2-thiomethyl-A37 hydroxylase MiaE (COG4445): REIFOR_RS08390 (WP_193437328.1, 208 aa)
- TsaB, tRNA A37 threonylcarbamoyladenosine modification protein TsaB (COG1214): REIFOR_RS06065 (WP_100256704.1, 232 aa)
- TsaC, tRNA A37 threonylcarbamoyladenosine synthetase subunit TsaC/SUA5/YrdC (COG0009; EC 2.7.7.87): REIFOR_RS12610 (WP_100257901.1, 206 aa), REIFOR_RS16525 (WP_100258603.1, 186 aa)
  L-threonine + hydrogencarbonate + ATP = L-threonylcarbamoyladenylate + diphosphate + H2O
- TsaD, tRNA A37 threonylcarbamoyltransferase TsaD (COG0533; EC 2.3.1.234): REIFOR_RS04330 (WP_100256401.1, 341 aa)
  L-threonylcarbamoyladenylate + adenosine(37) in tRNA = N(6)-L-threonylcarbamoyladenosine(37) in tRNA + AMP + H(+)
- TsaE, tRNA A37 threonylcarbamoyladenosine biosynthesis protein TsaE (COG0802): REIFOR_RS04530 (WP_227003760.1, 158 aa)
- TcdA, tRNA A37 threonylcarbamoyladenosine dehydratase (COG1179): REIFOR_RS10905 (WP_100257591.1, 267 aa)
- Bud32, tRNA A37 threonylcarbamoyltransferase component Bud32 (COG3642): REIFOR_RS11320 (WP_100257663.1, 412 aa)
- TrmB, tRNA G46 N7-methylase TrmB (COG0220; EC 2.1.1.33): REIFOR_RS02270 (WP_100258670.1, 236 aa)
  guanosine(46) in tRNA + S-adenosyl-L-methionine = N(7)-methylguanosine(46) in tRNA + S-adenosyl-L-homocysteine
- TrmD, tRNA G37 N-methylase TrmD (COG0336; EC 2.1.1.228): REIFOR_RS10980 (WP_100257605.1, 262 aa)
  guanosine(37) in tRNA + S-adenosyl-L-methionine = N(1)-methylguanosine(37) in tRNA + S-adenosyl-L-homocysteine + H(+)
- MnmA, tRNA U34 2-thiouridine synthase MnmA/TrmU, contains the PP-loop ATPase domain (COG0482; EC 2.8.1.13): REIFOR_RS07905 (WP_100257041.1, 364 aa)
  S-sulfanyl-L-cysteinyl-[protein] + uridine(34) in tRNA + AH2 + ATP = 2-thiouridine(34) in tRNA + L-cysteinyl-[protein] + A + AMP + diphosphate + H(+)
- MnmC, tRNA U34 5-methylaminomethyl-2-thiouridine-forming methyltransferase MnmC (COG4121; EC 2.1.1.61): REIFOR_RS12635 (WP_100257906.1, 654 aa)
  5-aminomethyl-2-thiouridine(34) in tRNA + S-adenosyl-L-methionine = 5-methylaminomethyl-2-thiouridine(34) in tRNA + S-adenosyl-L-homocysteine + H(+)
- MnmE, tRNA U34 5-carboxymethylaminomethyl modifying GTPase MnmE/TrmE (COG0486): REIFOR_RS16710 (WP_100258637.1, 453 aa)
- MnmG, tRNA U34 5-carboxymethylaminomethyl modifying enzyme MnmG/GidA (COG0445): REIFOR_RS00965 (WP_100255784.1, 628 aa)
- PcnB, tRNA nucleotidyltransferase/poly(A) polymerase (COG0617; EC 2.7.7.72): REIFOR_RS02220 (WP_100256010.1, 408 aa), REIFOR_RS12945 (WP_193437302.1, 446 aa)
  a tRNA precursor + 2 CTP + ATP = a tRNA with a 3' CCA end + 3 diphosphate
- QueA, S-adenosylmethionine:tRNA-ribosyltransferase-isomerase (queuine synthetase) (COG0809; EC 2.4.99.17): REIFOR_RS13765 (WP_100258111.1, 352 aa)
  7-aminomethyl-7-carbaguanosine(34) in tRNA + S-adenosyl-L-methionine = epoxyqueuosine(34) in tRNA + adenine + L-methionine + 2 H(+)
- QueC, 7-cyano-7-deazaguanine synthase (queuosine biosynthesis) (COG0603; EC 6.3.4.20): REIFOR_RS05155 (WP_100256546.1, 224 aa)
  7-carboxy-7-carbaguanine + NH4(+) + 2 ATP = 7-cyano-7-carbaguanine + 2 AMP + 2 diphosphate + 2 H(+)
- QueD, 6-pyruvoyl-tetrahydropterin synthase (COG0720; EC 4.1.2.50): REIFOR_RS12700 (WP_100257919.1, 284 aa)
  7,8-dihydroneopterin 3'-triphosphate + H2O = 6-carboxy-5,6,7,8-tetrahydropterin + triphosphate + acetaldehyde + 2 H(+)
- QueE, 7-carboxy-7-deazaguanine synthase NrdG/QueE (COG0602; EC:4.3.99.3): REIFOR_RS10470 (WP_100257507.1, 217 aa)
  6-carboxy-5,6,7,8-tetrahydropterin + H(+) = 7-carboxy-7-carbaguanine + NH4(+)
- QueFC, NADPH-dependent 7-cyano-7-deazaguanine reductase QueF, C-terminal domain (COG0780; EC 1.7.1.13): REIFOR_RS11305 (WP_100257660.1, 273 aa)
  7-aminomethyl-7-carbaguanine + 2 NADP(+) = 7-cyano-7-carbaguanine + 2 NADPH + 3 H(+)
- QueG, Epoxyqueuosine reductase QueG (queuosine biosynthesis) (COG1600; EC 1.17.99.6): REIFOR_RS04525 (WP_227003759.1, 368 aa)
  epoxyqueuosine(34) in tRNA + AH2 = queuosine(34) in tRNA + A + H2O
- SelU, tRNA 2-selenouridine synthase SelU, contains rhodanese domain (COG2603; EC 2.5.1.-): REIFOR_RS16455 (WP_100258592.1, 362 aa)
- SpoU, tRNA G18 (ribose-2'-O)-methylase SpoU (COG0566; EC 2.1.1.34): REIFOR_RS04585 (WP_100256449.1, 256 aa)
  guanosine(18) in tRNA + S-adenosyl-L-methionine = 2'-O-methylguanosine(18) in tRNA + S-adenosyl-L-homocysteine + H(+)
- TadA, tRNA(Arg) A34 adenosine deaminase TadA (COG0590; EC 3.5.4.33): REIFOR_RS07085 (WP_100256896.1, 166 aa)
  adenosine(34) in tRNA + H2O + H(+) = inosine(34) in tRNA + NH4(+)
- RluF, tRNA(Tyr)-35 pseudouridylate synthase RluF (COG1187): REIFOR_RS07920 (WP_100257044.1, 235 aa), REIFOR_RS12595 (WP_100257898.1, 279 aa), REIFOR_RS13820 (WP_100258120.1, 248 aa)
- Tgt, Queuine/archaeosine tRNA-ribosyltransferase (COG0343; EC 2.4.2.29): REIFOR_RS13770 (WP_100258796.1, 372 aa)
  7-aminomethyl-7-carbaguanine + guanosine(34) in tRNA = 7-aminomethyl-7-carbaguanosine(34) in tRNA + guanine
- TilS, tRNA(Ile)-lysidine synthase TilS/MesJ or tRNA-C32 2-thiocytidine synthase TtcA (COG0037; EC 6.3.4.19;EC 2.8.1.-): REIFOR_RS04785 (WP_100256485.1, 441 aa), REIFOR_RS05030 (WP_100258701.1, 300 aa)
  cytidine(34) in tRNA(Ile2) + L-lysine + ATP = lysidine(34) in tRNA(Ile2) + AMP + diphosphate + H(+)
- Trm4, tRNA-C34 or C48 C5-methylase Trm4/Trm9 (COG0144; EC:2.1.1.229;EC 2.1.1.-): REIFOR_RS16500 (WP_100258598.1, 427 aa)
  5-(carboxymethyl)uridine(34) in tRNA + S-adenosyl-L-methionine = 5-(2-methoxy-2-oxoethyl)uridine(34) in tRNA + S-adenosyl-L-homocysteine
- Trm7, tRNA-C32/G34 (ribose-2'-O)-methylase Trm7 (COG0293; EC 2.1.1.205): REIFOR_RS02365 (WP_100256036.1, 214 aa)
  cytidine(32)/guanosine(34) in tRNA + 2 S-adenosyl-L-methionine = 2'-O-methylcytidine(32)/2'-O-methylguanosine(34) in tRNA + 2 S-adenosyl-L-homocysteine + 2 H(+)
- TrmA, tRNA/tmRNA/rRNA uracil-C5-methylase, TrmA/RlmC/RlmD family (COG2265; EC 2.1.1.35;EC 2.1.1.189;EC 2.1.1.190): REIFOR_RS08395 (WP_100257130.1, 362 aa), REIFOR_RS11045 (WP_100257617.1, 421 aa)
  uridine(54) in tRNA + S-adenosyl-L-methionine = 5-methyluridine(54) in tRNA + S-adenosyl-L-homocysteine + H(+); uridine(747) in 23S rRNA + S-adenosyl-L-methionine = 5-methyluridine(747) in 23S rRNA + S-adenosyl-L-homocysteine + H(+); uridine(1939) in 23S rRNA + S-adenosyl-L-methionine = 5-methyluridine(1939) in 23S rRNA + S-adenosyl-L-homocysteine + H(+)
- TrmJ, tRNA-C32,U32 (ribose-2'-O)-methylase TrmJ or a related methyltransferase (COG0565; EC 2.1.1.200): REIFOR_RS10310 (WP_319418045.1, 258 aa), REIFOR_RS11015 (WP_100257612.1, 236 aa)
  (1) cytidine(32) in tRNA + S-adenosyl-L-methionine = 2'-O-methylcytidine(32) in tRNA + S-adenosyl-L-homocysteine + H(+). (2) uridine(32) in tRNA + S-adenosyl-L-methionine = 2'-O-methyluridine(32) in tRNA + S-adenosyl-L-homocysteine + H(+)
- CmoM, tRNA-U34 5-carboxymethoxyuridine methylase CmoM (COG2227; EC:2.1.1.-): REIFOR_RS00305 (WP_100255658.1, 310 aa), REIFOR_RS03645 (WP_158524281.1, 268 aa), REIFOR_RS05780 (WP_100258709.1, 232 aa), REIFOR_RS06430 (WP_100256772.1, 219 aa), REIFOR_RS07010 (WP_100256882.1, 215 aa), REIFOR_RS07575 (WP_100256978.1, 694 aa), REIFOR_RS10480 (WP_100257509.1, 254 aa)
- TapT, tRNA-U47 aminocarboxypropyltransferase TapT (COG1187; EC:2.5.1.25): REIFOR_RS07920 (WP_100257044.1, 235 aa), REIFOR_RS12595 (WP_100257898.1, 279 aa), REIFOR_RS13820 (WP_100258120.1, 248 aa)
  a uridine in tRNA + S-adenosyl-L-methionine = a 3-[(3S)-3-amino-3-carboxypropyl]uridine in tRNA + S-methyl-5'-thioadenosine + H(+)
- TrmK, tRNA-A22 N1-methylase (COG2384; EC 2.1.1.217): REIFOR_RS04300 (WP_100256395.1, 235 aa)
  adenosine(22) in tRNA + S-adenosyl-L-methionine = N(1)-methyladenosine(22) in tRNA + S-adenosyl-L-homocysteine + H(+)
- TrmL, tRNA(Leu) C34 or U34 (ribose-2'-O)-methylase TrmL, contains SPOUT domain (COG0219; EC 2.1.1.207): REIFOR_RS13810 (WP_100258118.1, 170 aa), REIFOR_RS14075 (WP_100258798.1, 154 aa)
  (1) cytidine(34) in tRNA + S-adenosyl-L-methionine = 2'-O-methylcytidine(34) in tRNA + S-adenosyl-L-homocysteine + H(+). (2) 5-carboxymethylaminomethyluridine(34) in tRNA(Leu) + S-adenosyl-L-methionine = 5-carboxymethylaminomethyl-2'-O-methyluridine(34) in tRNA(Leu) + S-adenosyl-L-homocysteine + H(+)
- Trm14, tRNA-G6 N2-methylase Trm14 (COG0116; EC 2.1.1.256): REIFOR_RS08410 (WP_100257133.1, 716 aa)
  guanosine(6) in tRNA + S-adenosyl-L-methionine = N(2)-methylguanosine(6) in tRNA + S-adenosyl-L-homocysteine + H(+)
- TruA, tRNA-U38,U39,U40 pseudouridine synthase TruA (COG0101; EC 5.4.99.12): REIFOR_RS09935 (WP_100257406.1, 286 aa)
  uridine(38/39/40) in tRNA = pseudouridine(38/39/40) in tRNA
- TruB, tRNA-U55 pseudouridine synthase TruB (COG0130; EC 5.4.99.25): REIFOR_RS02430 (WP_100256045.1, 306 aa)
  uridine(55) in tRNA = pseudouridine(55) in tRNA
- TruD, tRNA(Glu) U13 pseudouridine synthase TruD (COG0585; EC 5.4.99.27): REIFOR_RS04815 (WP_158524291.1, 345 aa)
  uridine(13) in tRNA = pseudouridine(13) in tRNA
Not found in this genome: Pcc1 (COG2892), Trm11 (COG1041), CCA1 (COG1746), Cgi121 (COG1617), Gcd14 (COG2519), Pus10 (COG1258), SEN2 (COG1676), Tan1 (COG1818), Thg1 (COG4021), TiaS (COG1571), TmcA (COG1444), TmcAL (COG1323), Trl1 (COG5324), Trm5 (COG2520), TrmFO (COG1206), Dcm (COG0270), CmoB (COG0500), TrmN6 (COG4123), TrmO (COG1720), TrmR (COG4122), TrmY (COG1901), Trm1 (COG1867), Trm10 (COG2419), Tyw1 (COG0731), Tyw3 (COG1590),  (COG2117)

Pathway or system: tRNA modification.
